Organism: Carpinus fangiana
Source: MapMan bin assignment (PLAZA 5.0)

Genes assigned to this bin (1):
- Cfa016959

MapMan bin: Photosynthesis > photophosphorylation > photosystem I > PS-I complex > component PsaG
Identifier: 1.1.4.2.7
Parent bin: Photosynthesis > photophosphorylation > photosystem I > PS-I complex
